Organism: Flavobacterium cauense R2A-7. Proteins placed by automatic annotation (unreviewed entries).

Member: lipid IVA 3-deoxy-D-manno-octulosonic acid transferase (EC 2.4.99.12). Genes: IP98_00726 (V6S6U8)
  lipid IVA (E. coli) + CMP-3-deoxy-beta-D-manno-octulosonate = alpha-Kdo-(2->6)-lipid IVA (E. coli) + CMP + H(+) [RHEA:28066]

Pathway: LPS core biosynthesis (bacterial outer membrane biogenesis) in Flavobacterium cauense R2A-7.
